CTP biosynthesis via salvage pathway in Candidatus Xianfuyuplasma coldseepsis

Class: Pyrimidine metabolism. Proteins placed by automatic annotation (unreviewed entries).

Sub-pathway: CTP from cytidine
Step 1 of 3: uridine/cytidine kinase (EC 2.7.1.48). Genes: udk (G4Z02_07640, A0A7L7KSC2)
  uridine + ATP = UMP + ADP + H(+) [RHEA:16825]
  cytidine + ATP = CMP + ADP + H(+) [RHEA:24674]
